Glutathione metabolism in Prevotella sp C561
Subsystem of AGORA2 Prevotella sp C561, a genome-scale metabolic model of Prevotella sp C561, version 2.01. It holds 3 reactions and 5 genes.
Reactions are grouped by the subsystem they have in other AGORA2 strains.

1. Alanyl Aminopeptidase (Cys-Gly) (AMPTASECG), EC 3.4.11.1, 3.4.11.2, 3.4.11.23, 3.4.13.-, 3.4.13.18
   L-cysteinylglycine + H2O => L-cysteine + Glycine  (cytoplasm)
   Genes: HMPREF0666_RS10900 or HMPREF0666_RS02325 or HMPREF0666_RS06275 or HMPREF0666_RS02410

2. Glutathione Peroxidase (GTHP), EC 1.11.1.9
   2 Reduced glutathione + Hydrogen peroxide => Oxidized glutathione + 2 H2O  (cytoplasm)
   Genes: HMPREF0666_RS07715

3. glutathione disulfide reductase (GTHRD), EC 1.8.1.7
   2 Reduced glutathione + NADP+ <=> Oxidized glutathione + H+ + NADPH  (cytoplasm)

Genes: HMPREF0666_RS10900, HMPREF0666_RS02325, HMPREF0666_RS06275, HMPREF0666_RS02410, HMPREF0666_RS07715